Isopentenyl diphosphate biosynthesis via DXP pathway in Actinopolyspora saharensis

Class: Isoprenoid biosynthesis. Proteins placed by automatic annotation (unreviewed entries).

Sub-pathway: isopentenyl diphosphate from 1-deoxy-D-xylulose 5-phosphate
Step 1 of 6: 1-deoxy-D-xylulose-5-phosphate reductoisomerase (EC 1.1.1.267). Genes: dxr (SAMN04489718_1838, A0A1H1D2K6)
  2-C-methyl-D-erythritol 4-phosphate + NADP(+) = 1-deoxy-D-xylulose 5-phosphate + NADPH + H(+) [RHEA:13717]
Step 2 of 6: 2-C-methyl-D-erythritol 4-phosphate cytidylyltransferase (EC 2.7.7.60). Genes: ispD (SAMN04489718_2821, A0A1H1F3G5)
  2-C-methyl-D-erythritol 4-phosphate + CTP + H(+) = 4-CDP-2-C-methyl-D-erythritol + diphosphate [RHEA:13429]
Step 3 of 6: 4-(cytidine 5'-diphospho)-2-C-methyl-D-erythritol kinase (EC 2.7.1.148). Genes: ispE (SAMN04489718_3868, A0A1H1GUB3)
  4-CDP-2-C-methyl-D-erythritol + ATP = 4-CDP-2-C-methyl-D-erythritol 2-phosphate + ADP + H(+) [RHEA:18437]
Step 4 of 6: 2-C-methyl-D-erythritol 2,4-cyclodiphosphate synthase (EC 4.6.1.12). Genes: ispF (SAMN04489718_2820, A0A1H1F3L4)
  4-CDP-2-C-methyl-D-erythritol 2-phosphate = 2-C-methyl-D-erythritol 2,4-cyclic diphosphate + CMP [RHEA:23864]
Step 5 of 6: (E)-4-hydroxy-3-methylbut-2-enyl-diphosphate synthase (flavodoxin) (EC 1.17.7.3). Genes: ispG (SAMN04489718_1836, A0A1H1D074)
  (2E)-4-hydroxy-3-methylbut-2-enyl diphosphate + oxidized [flavodoxin] + H2O + 2 H(+) = 2-C-methyl-D-erythritol 2,4-cyclic diphosphate + reduced [flavodoxin] [RHEA:43604]
Step 6 of 6: 4-hydroxy-3-methylbut-2-enyl diphosphate reductase (EC 1.17.7.4). Genes: ispH (SAMN04489718_3965, A0A1H1GY10)
  dimethylallyl diphosphate + 2 oxidized [2Fe-2S]-[ferredoxin] + H2O = (2E)-4-hydroxy-3-methylbut-2-enyl diphosphate + 2 reduced [2Fe-2S]-[ferredoxin] + 2 H(+) [RHEA:24825]
  isopentenyl diphosphate + 2 oxidized [2Fe-2S]-[ferredoxin] + H2O = (2E)-4-hydroxy-3-methylbut-2-enyl diphosphate + 2 reduced [2Fe-2S]-[ferredoxin] + 2 H(+) [RHEA:24488]
